D-alanine biosynthesis in Pseudaminobacter salicylatoxidans

Class: Amino-acid biosynthesis. Proteins placed by automatic annotation (unreviewed entries).

Sub-pathway: D-alanine from L-alanine
Step 1 of 1: alanine racemase (EC 5.1.1.1). Genes: C7441_104255 (A0A316CAA5)
  L-alanine = D-alanine [RHEA:20249]
